Riboflavin biosynthesis in Streptomyces zagrosensis

Class: Cofactor biosynthesis. Proteins placed by automatic annotation (unreviewed entries).

Sub-pathway: 2-hydroxy-3-oxobutyl phosphate from D-ribulose 5-phosphate
Step 1 of 1: 3,4-dihydroxy-2-butanone-4-phosphate synthase (EC 4.1.99.12); GTP cyclohydrolase II (EC 3.5.4.25). Genes: ribBA (FHS42_002590, A0A7W9Q8E8)
  D-ribulose 5-phosphate = (2S)-2-hydroxy-3-oxobutyl phosphate + formate + H(+) [RHEA:18457]
  GTP + 4 H2O = 2,5-diamino-6-hydroxy-4-(5-phosphoribosylamino)-pyrimidine + formate + 2 phosphate + 3 H(+) [RHEA:23704]

Sub-pathway: 5-amino-6-(D-ribitylamino)uracil from GTP
Step 2 of 4: diaminohydroxyphosphoribosylaminopyrimidine deaminase (EC 3.5.4.26); 5-amino-6-(5-phosphoribosylamino)uracil reductase (EC 1.1.1.193). Genes: FHS42_002593 (A0A7W9Q8G6)
  2,5-diamino-6-hydroxy-4-(5-phosphoribosylamino)-pyrimidine + H2O + H(+) = 5-amino-6-(5-phospho-D-ribosylamino)uracil + NH4(+) [RHEA:21868]
  5-amino-6-(5-phospho-D-ribitylamino)uracil + NADP(+) = 5-amino-6-(5-phospho-D-ribosylamino)uracil + NADPH + H(+) [RHEA:17845]

Sub-pathway: riboflavin from 2-hydroxy-3-oxobutyl phosphate and 5-amino-6-(D-ribitylamino)uracil
Step 1 of 2: 6,7-dimethyl-8-ribityllumazine synthase (EC 2.5.1.78). Genes: ribH (FHS42_002589, A0A7W9QAN1)
  (2S)-2-hydroxy-3-oxobutyl phosphate + 5-amino-6-(D-ribitylamino)uracil = 6,7-dimethyl-8-(1-D-ribityl)lumazine + phosphate + 2 H2O + H(+) [RHEA:26152]
